DUMP biosynthesis in Sphaerosporella brunnea

Class: Pyrimidine metabolism. Proteins placed by automatic annotation (unreviewed entries).

Sub-pathway: dUMP from dCTP (dUTP route)
Step 2 of 2: dUTP diphosphatase (EC 3.6.1.23). Genes: FN846DRAFT_803391 (A0A5J5EF76), FN846DRAFT_782036 (A0A5J5EQQ1)
  dUTP + H2O = dUMP + diphosphate + H(+) [RHEA:10248]
